Organism: Massilia forsythiae. Proteins placed by automatic annotation (unreviewed entries).

Sub-pathway: D-alanine from L-alanine
Step 1 of 1: alanine racemase (EC 5.1.1.1). Genes: alr (HH212_25295, A0A7Z2W0J1), alr (HH212_19930, A0A7Z2ZTW1)
  L-alanine = D-alanine [RHEA:20249]

Pathway: D-alanine biosynthesis (amino-acid biosynthesis) in Massilia forsythiae.
